L-serine biosynthesis in Georgenia satyanarayanai

Class: Amino-acid biosynthesis. Proteins placed by automatic annotation (unreviewed entries).

Sub-pathway: L-serine from 3-phospho-D-glycerate
Step 1 of 3: phosphoglycerate dehydrogenase (EC 1.1.1.95); 2-oxoglutarate reductase (EC 1.1.1.399). Genes: SAMN05216184_10589 (A0A2Y9AH11)
  (2R)-3-phosphoglycerate + NAD(+) = 3-phosphooxypyruvate + NADH + H(+) [RHEA:12641]
  (R)-2-hydroxyglutarate + NAD(+) = 2-oxoglutarate + NADH + H(+) [RHEA:49612]
Step 2 of 3: phosphoserine transaminase (EC 2.6.1.52). Genes: SAMN05216184_102137 (A0A2Y9AAB9)
  O-phospho-L-serine + 2-oxoglutarate = 3-phosphooxypyruvate + L-glutamate [RHEA:14329]
  4-(phosphooxy)-L-threonine + 2-oxoglutarate = (R)-3-hydroxy-2-oxo-4-phosphooxybutanoate + L-glutamate [RHEA:16573]
Step 3 of 3: phosphoserine phosphatase (EC 3.1.3.3). Genes: SAMN05216184_11098 (A0A2Y9AQQ6)
  O-phospho-L-serine + H2O = L-serine + phosphate [RHEA:21208]
  O-phospho-D-serine + H2O = D-serine + phosphate [RHEA:24873]
